# Glycosaminoglycan degradation - Phocoena phocoena (harbor porpoise)
KEGG pathway pphc00531
Organism: Phocoena phocoena (harbor porpoise) (Eukaryotes > Animals > Mammals > Artiodactyla)
The steps and any description are KEGG's general ones. This genome's genes are matched to them by orthology.
Only part of this genome's gene assignments is listed here.
Class: Metabolism > Glycan biosynthesis and metabolism

[Heparan sulfate degradation (module M00078, complete in this genome)]
Step 1: Heparan sulfate <=> (GlcA)2 (GlcN)1 (GlcNAc)1 (LIdoA)1 (S)4. Heparan sulfate + H2O <=> Heparan sulfate + G13034 (R07811, EC 3.2.1.166, 3.2.1.-). Catalysed by heparanase: HPSE (136123093); heparanase 2: HPSE2 (136136166).
Step 2: (GlcA)2 (GlcN)1 (GlcNAc)1 (LIdoA)1 (S)4 => (GlcA)2 (GlcN)1 (GlcNAc)1 (LIdoA)1 (S)3. G13034 + H2O <=> G13035 + Sulfate (R07812, EC 3.1.6.13). Catalysed by iduronate 2-sulfatase: IDS (136142761).
Step 3: (GlcA)2 (GlcN)1 (GlcNAc)1 (LIdoA)1 (S)3 => (GlcA)2 (GlcN)1 (GlcNAc)1 (S)3. G13035 + H2O <=> G13036 + L-Iduronic acid (R07813, EC 3.2.1.76). Catalysed by L-iduronidase: IDUA (136123298).
Step 4: (GlcA)2 (GlcN)1 (GlcNAc)1 (S)3 => (GlcA)2 (GlcN)1 (GlcNAc)1 (S)2. G13036 + H2O <=> G13037 + Sulfate (R07814, EC 3.10.1.1). Catalysed by N-sulfoglucosamine sulfohydrolase: SGSH (136138633).
Step 5: (GlcA)2 (GlcN)1 (GlcNAc)1 (S)2 => (GlcA)2 (GlcNAc)2 (S)2. Acetyl-CoA + G13037 <=> CoA + G13038 (R07815, EC 2.3.1.78). Catalysed by heparan-alpha-glucosaminide N-acetyltransferase: HGSNAT (136141802).
Step 6: (GlcA)2 (GlcNAc)2 (S)2 => (GlcA)2 (GlcNAc)1 (S)2. G13038 + H2O <=> G13039 + N-Acetyl-D-glucosamine (R07816, EC 3.2.1.50). Catalysed by alpha-N-acetylglucosaminidase: NAGLU (136138832).
Step 7: (GlcA)2 (GlcNAc)1 (S)2 => (GlcA)2 (GlcNAc)1 (S)1. Reaction R07817.
Step 8: (GlcA)2 (GlcNAc)1 (S)1 => (GlcA)1 (GlcNAc)1 (S)1. G13040 + H2O <=> G09660 + D-Glucuronate (R07818, EC 3.2.1.31). Catalysed by beta-glucuronidase: GUSB (136134466).
Step 9: (GlcA)1 (GlcNAc)1 (S)1 => (GlcA)1 (GlcNAc)1. G09660 + H2O <=> G02632 + Sulfate (R07819, EC 3.1.6.14). Catalysed by N-acetylglucosamine-6-sulfatase: GNS (136130590).

[Keratan sulfate degradation (module M00079, complete in this genome)]
Step 1: Keratan sulfate => (Gal)2 (GlcNAc)2 (S)3. Reaction R07805.
Step 2: (Gal)2 (GlcNAc)2 (S)3 => (Gal)2 (GlcNAc)2 (S)2. G01945 + H2O <=> G01977 + Sulfate (R07806, EC 3.1.6.4). Catalysed by N-acetylgalactosamine-6-sulfatase: GALNS (136141510).
Step 3: (Gal)2 (GlcNAc)2 (S)2 => (Gal)1 (GlcNAc)2 (S)2. G01977 + H2O <=> G13073 + D-Galactose (R07807, EC 3.2.1.23). Catalysed by beta-galactosidase: GLB1 (136130043).
Step 4: (Gal)1 (GlcNAc)2 (S)2 => (Gal)1 (GlcNAc)2 (S)1. G13073 + H2O <=> G13074 + Sulfate (R07808, EC 3.1.6.14). Catalysed by N-acetylglucosamine-6-sulfatase: GNS.
Step 5: (Gal)1 (GlcNAc)2 (S)1 => (Gal)1 (GlcNAc)1 (S)1. G13074 + H2O <=> G01391 + N-Acetyl-D-glucosamine (R07809, EC 3.2.1.52). Catalysed by hexosaminidase: HEXA (136119345), HEXB (136121628).
Alternative to steps 4-5: (Gal)1 (GlcNAc)2 (S)2 => (Gal)1 (GlcNAc)1 (S)1. G13073 + H2O <=> G01391 + N-Acetyl-D-glucosamine 6-sulfate (R07810, EC 3.2.1.52). Catalysed by hexosaminidase: HEXA, HEXB.

[Dermatan sulfate degradation (module M00076, complete in this genome)]
Step 1: Dermatan sulfate => (GalNAc)2 (GlcA)1 (LIdoA)1 (S)3. Reaction R07820.
Step 2: (GalNAc)2 (GlcA)1 (LIdoA)1 (S)3 => (GalNAc)2 (GlcA)1 (LIdoA)1 (S)2. G13041 + H2O <=> G13042 + Sulfate (R07821, EC 3.1.6.13). Catalysed by iduronate 2-sulfatase: IDS.
Step 3: (GalNAc)2 (GlcA)1 (LIdoA)1 (S)2 => (GalNAc)2 (GlcA)1 (S)2. G13042 + H2O <=> G12336 + L-Iduronic acid (R07822, EC 3.2.1.76). Catalysed by L-iduronidase: IDUA.
Step 4: (GalNAc)2 (GlcA)1 (S)2 => (GalNAc)2 (GlcA)1 (S)1. G12336 + H2O <=> G13043 + Sulfate (R07823, EC 3.1.6.12). Catalysed by arylsulfatase B: ARSB (136120781).
Step 5: (GalNAc)2 (GlcA)1 (S)1 => DWA-2. G13043 + H2O <=> DWA-2 + N-Acetylgalactosamine (R07824, EC 3.2.1.35). Catalysed by hyaluronoglucosaminidase: SPAM1 (136128298), HYAL4 (136128456), HYAL2 (136128870), HYAL1 (136128926), HYAL3 (136129286).

[Further reactions]
(GalNAc)2 (GlcA)1 (S)2 => DWA-2. G12336 + H2O <=> DWA-2 + N-Acetylgalactosamine 4-sulfate (R07825, EC 3.2.1.35). Catalysed by hyaluronoglucosaminidase: SPAM1, HYAL4, HYAL2, HYAL1, HYAL3.
Hyaluronic acid => (GlcA)2 (GlcNAc)2. Hyaluronic acid + H2O <=> Hyaluronic acid + G00526 (R10905, EC 3.2.1.35). Catalysed by hyaluronoglucosaminidase: SPAM1, HYAL4, HYAL2, HYAL1, HYAL3.
(GlcA)2 (GlcNAc)2 => (GlcA)1 (GlcNAc)2. G00526 + H2O <=> G00711 + D-Glucuronate (R10830, EC 3.2.1.31). Catalysed by beta-glucuronidase: GUSB.

[Modules complete in this genome]
Dermatan sulfate degradation (M00076)
Chondroitin sulfate degradation (M00077)
Heparan sulfate degradation (M00078)
Keratan sulfate degradation (M00079)
